Organism: Brumimicrobium aurantiacum. Proteins placed by automatic annotation (unreviewed entries).

Member: apolipoprotein N-acyltransferase (EC 2.3.1.269). Genes: lnt (DXU93_13425, A0A3E1EV30)
  N-terminal S-1,2-diacyl-sn-glyceryl-L-cysteinyl-[lipoprotein] + a glycerophospholipid = N-acyl-S-1,2-diacyl-sn-glyceryl-L-cysteinyl-[lipoprotein] + a 2-acyl-sn-glycero-3-phospholipid + H(+) [RHEA:48228]

Pathway: lipoprotein biosynthesis (N-acyl transfer) (protein modification) in Brumimicrobium aurantiacum.
